# Cytoskeleton organisation > microfilament network > myosin microfilament-based motor protein activities > class XI myosin

Organism: Chlamydomonas reinhardtii
Source: MapMan bin assignment (PLAZA 5.0)

Genes assigned to this bin (1):
- CHLRE_16g658650v5 (uncharacterized protein)

Identifier: 20.2.4.1
Parent bin: Cytoskeleton organisation > microfilament network > myosin microfilament-based motor protein activities
